Other glycan degradation - Hordeum vulgare subsp. vulgare (domesticated barley)
KEGG pathway hvg00511
Organism: Hordeum vulgare subsp. vulgare (domesticated barley) (Eukaryotes > Plants > Monocots > Grass family)
The steps and any description are KEGG's general ones. This genome's genes are matched to them by orthology.
Class: Metabolism > Glycan biosynthesis and metabolism

Genes:
- 123445541: beta-galactosidase [K01190; EC 3.2.1.23]
- 123424592: alpha-mannosidase [K01191; EC 3.2.1.24]
- 123453071: alpha-mannosidase At3g26720-like [K01191; EC 3.2.1.24]
- 123427573: N4-(beta-N-acetylglucosaminyl)-L-asparaginase [K01444; EC 3.5.1.26]
- 123448314: beta-galactosidase [K12309; EC 3.2.1.23]
- 123429816: hexosaminidase [K12373; EC 3.2.1.52]
- 123442922: hexosaminidase [K12373; EC 3.2.1.52]
- 123445087: hexosaminidase [K12373; EC 3.2.1.52]
- 123449290: hexosaminidase [K12373; EC 3.2.1.52]
- 123452215: hexosaminidase [K12373; EC 3.2.1.52]
- 123449899: alpha-L-fucosidase 2-like [K15923; EC 3.2.1.51]
- 123411707: non-lysosomal glucosylceramidase [K17108; EC 3.2.1.45]
- 123412106: non-lysosomal glucosylceramidase [K17108; EC 3.2.1.45]
- 123430828: non-lysosomal glucosylceramidase [K17108; EC 3.2.1.45]
- 123435549: non-lysosomal glucosylceramidase [K17108; EC 3.2.1.45]
- 123447845: non-lysosomal glucosylceramidase [K17108; EC 3.2.1.45]
